Carbohydrate-active enzymes of one genome, by CAZy family (locus or protein name [GenBank protein]).
Glycoside Hydrolases (GH) in 44 proteins; GlycosylTransferases (GT) in 29 proteins; Carbohydrate Esterases (CE) in 1 proteins; Auxiliary Activitys (AA) in 1 proteins; Carbohydrate-Binding Modules (CBM) in 13 proteins

GH1
  CXP42_11965 [AZN83818.1]
  CXP42_15070 [AZN84387.1]
  CXP42_02270 [AZN82091.1]
  CXP42_11970 [AZN83819.1]
  CXP42_15075 [AZN84388.1]
  CXP42_06375 [AZN82797.1]
  CXP42_13500 [AZN84101.1]
  CXP42_12980 [AZN84006.1]
GH2
  CXP42_14875 [AZN84354.1]
GH13
  CXP42_13855 [AZN84168.1]
  CXP42_10405 [AZN84511.1]
  CXP42_01135 [AZN81880.1]
  CXP42_01205 [AZN81892.1]
  CXP42_01160 [AZN81885.1]
  CXP42_01490 (TreC) [AZN81945.1]
  CXP42_01220 [AZN81895.1]
GH25
  CXP42_05455 [AZN82651.1]
  CXP42_12120 [AZN84522.1]
  CXP42_03315 [AZN82261.1]
  CXP42_07890 [AZN83081.1]
GH25+CBM50
  CXP42_03345 [AZN82266.1]
GH31
  CXP42_15105 [AZN84394.1]
GH38
  CXP42_13910 [AZN84178.1]
GH42
  CXP42_14810 [AZN84341.1]
GH65
  CXP42_01170 [AZN81887.1]
  CXP42_07725 [AZN83056.1]
  CXP42_00535 [AZN81774.1]
  CXP42_15090 [AZN84391.1]
GH73
  CXP42_13570 (fragment) [AZN84113.1]
  CXP42_05370 [AZN82635.1]
  CXP42_11430 [AZN83713.1]
  CXP42_13575 (fragment) [AZN84114.1]
GH78
  CXP42_14830 [AZN84345.1]
  CXP42_14820 [AZN84343.1]
GH85+CBM32
  CXP42_01175 [AZN81888.1]
GH126
  CXP42_03725 [AZN84484.1]
GH170
  CXP42_15065 [AZN84386.1]
  CXP42_11925 [AZN83810.1]
  CXP42_15005 [AZN84376.1]
GHnc
  CXP42_03305 [AZN82259.1]
GT2
  CXP42_06540 [AZN82827.1]
  CXP42_11700 [AZN83766.1]
  CXP42_08150 [AZN83130.1]
  CXP42_09285 [AZN83343.1]
  CXP42_02140 [AZN82067.1]
  CXP42_09145 [AZN83318.1]
  CXP42_11990 [AZN83823.1]
  CXP42_07875 (fragment) [AZN83079.1]
  CXP42_06815 [AZN82880.1]
  CXP42_03740 [AZN82337.1]
  CXP42_05575 [AZN82670.1]
GT4
  CXP42_05995 [AZN82734.1]
  CXP42_05830 [AZN82717.1]
  CXP42_09300 [AZN83346.1]
  CXP42_12250 [AZN83866.1]
  CXP42_06030 [AZN82740.1]
  CXP42_12255 [AZN83867.1]
  CXP42_05825 [AZN82716.1]
  CXP42_09295 [AZN83345.1]
  CXP42_11470 [AZN83721.1]
GT5
  CXP42_00510 [AZN81770.1]
GT28
  CXP42_09675 (MurG) [AZN83417.1]
GT35
  CXP42_00515 [AZN81771.1]
GT51
  CXP42_06420 [AZN82805.1]
  CXP42_07825 [AZN83071.1]
GT111
  CXP42_05615 [AZN82677.1]
GT119
  CXP42_09455 [AZN83377.1]
  CXP42_10515 [AZN83548.1]
GT125
  CXP42_05600 [AZN82674.1]
CE9
  CXP42_02790 (NagA) [AZN82167.1]
AA10
  CXP42_07595 [AZN83030.1]
CBM34+GH13
  CXP42_11880 [AZN83801.1]
CBM48+GH13
  CXP42_00495 [AZN81767.1]
CBM50
  CXP42_08380 [AZN83173.1]
  CXP42_12265 [AZN83869.1]
  CXP42_12260 [AZN83868.1]
  CXP42_01655 [AZN81976.1]
  CXP42_14610 [AZN84304.1]
  CXP42_01660 [AZN81977.1]
CBM50+CBM50
  CXP42_09545 [AZN83392.1]
CBM50+GHnc
  CXP42_12995 [AZN84009.1]
  CXP42_13000 [AZN84010.1]

The entry described above is Lactiplantibacillus plantarum subsp. plantarum nF1-FD.